Organism: Vaccinium macrocarpon
Source: MapMan bin assignment (PLAZA 5.0)

Genes assigned to this bin (44):
vmacro00316 vmacro00320 vmacro02437 vmacro02654 vmacro02946 vmacro03247 vmacro04421 vmacro04703 vmacro06038 vmacro06548 vmacro07833 vmacro08469 vmacro10242 vmacro10278 vmacro10328 vmacro10869 vmacro10870 vmacro10871 vmacro10872 vmacro10874 vmacro11725 vmacro13337 vmacro13531 vmacro13570 vmacro13884
vmacro15213 vmacro16527 vmacro16600 vmacro18439 vmacro18574 vmacro18575 vmacro18576 vmacro18577 vmacro20613 vmacro21928 vmacro21930 vmacro22012 vmacro22206 vmacro22666 vmacro22667 vmacro22668 vmacro22845 vmacro23003 vmacro23521

MapMan bin: Protein homeostasis > ubiquitin-proteasome system > ubiquitin-fold protein conjugation > ubiquitin conjugation (ubiquitylation) > ubiquitin-ligase E3 activities > RING-domain E3 ligase activities > RING-H2-class ligase activities > ATL-subclass ligase
Identifier: 19.2.2.1.4.3.3.1
Parent bin: Protein homeostasis > ubiquitin-proteasome system > ubiquitin-fold protein conjugation > ubiquitin conjugation (ubiquitylation) > ubiquitin-ligase E3 activities > RING-domain E3 ligase activities > RING-H2-class ligase activities
